Organism: Streptomyces noursei. Proteins placed by automatic annotation (unreviewed entries).

Sub-pathway: isocitrate from oxaloacetate
Step 1 of 2: citrate synthase (unknown stereospecificity) (EC 2.3.3.16); citrate (Si)-synthase (EC 2.3.3.1). Genes: AOB60_08180 (A0A2N8PIE0), AOB60_18190 (A0A2N8PN09)
  oxaloacetate + acetyl-CoA + H2O = citrate + CoA + H(+) [RHEA:16845]
Step 2 of 2: aconitate hydratase (EC 4.2.1.3). Genes: acnA (AOB60_30995, A0A2N8PBR0)
  citrate = D-threo-isocitrate [RHEA:10336]

Sub-pathway: succinyl-CoA from 2-oxoglutarate (dehydrogenase route)
Step 1 of 1: dihydrolipoyllysine-residue succinyltransferase (EC 2.3.1.61); oxoglutarate dehydrogenase (succinyl-transferring) (EC 1.2.4.2); 2-oxoglutarate decarboxylase (EC 4.1.1.71); 2-hydroxy-3-oxoadipate synthase (EC 2.2.1.5). Genes: kgd (AOB60_34140, A0A2N8PD68)
  N(6)-[(R)-dihydrolipoyl]-L-lysyl-[protein] + succinyl-CoA = N(6)-[(R)-S(8)-succinyldihydrolipoyl]-L-lysyl-[protein] + CoA [RHEA:15213]
  N(6)-[(R)-lipoyl]-L-lysyl-[protein] + 2-oxoglutarate + H(+) = N(6)-[(R)-S(8)-succinyldihydrolipoyl]-L-lysyl-[protein] + CO2 [RHEA:12188]
  2-oxoglutarate + H(+) = succinate semialdehyde + CO2 [RHEA:10524]
  glyoxylate + 2-oxoglutarate + H(+) = 2-hydroxy-3-oxoadipate + CO2 [RHEA:14341]

Sub-pathway: succinate from succinyl-CoA (ligase route)
Step 1 of 1: succinate--CoA ligase (ADP-forming) (EC 6.2.1.5); succinate--CoA ligase (GDP-forming) (EC 6.2.1.4). Genes: sucD (AOB60_36305, A0A2N8PE96), sucC (AOB60_36310, A0A2N8PEA3)
  succinate + ATP + CoA = succinyl-CoA + ADP + phosphate [RHEA:17661]
  GTP + succinate + CoA = succinyl-CoA + GDP + phosphate [RHEA:22120]

Sub-pathway: fumarate from succinate (eukaryal route)
Step 1 of 1: succinate dehydrogenase (EC 1.3.5.1). Genes: AOB60_36040 (A0A2N8PE50)
  a quinone + succinate = fumarate + a quinol [RHEA:40523]

Sub-pathway: (S)-malate from fumarate
Step 1 of 1: fumarate hydratase (EC 4.2.1.2). Genes: aspA (AOB60_35200, A0A2N8PDQ6)
  (S)-malate = fumarate + H2O [RHEA:12460]

Not placed at a step:
Other members. Genes: AOB60_37660 (A0A2N8P4J2)

Pathway: tricarboxylic acid cycle (carbohydrate metabolism) in Streptomyces noursei.
